Non-phosphorylated Entner-Doudoroff pathway in Crinalium epipsammum PCC 9333

Genome GCF_000317495.1 (Cyanobacteriota); 9 of 11 orthologous groups present.

- Gdh, Glucose 1-dehydrogenase (COG1063; EC 1.1.1.47): CRI9333_RS12010 (WP_015203442.1, 389 aa), CRI9333_RS15250 (WP_015204065.1, 343 aa), CRI9333_RS15265 (WP_015204068.1, 350 aa), CRI9333_RS18565 (WP_015204709.1, 318 aa)
- Gld, Glucose 1-dehydrogenase (COG2303; EC 1.1.5.9): CRI9333_RS02250 (WP_015201570.1, 613 aa)
- Gnl, Gluconolactonase (COG3386; EC 3.1.1.17): CRI9333_RS02380 (WP_198013605.1, 150 aa), CRI9333_RS23890 (WP_315863878.1, 318 aa), CRI9333_RS27995 (WP_198013606.1, 76 aa)
- GntK, Gluconate kinase (COG3265; EC 2.7.1.12): CRI9333_RS04735 (WP_015202021.1, 165 aa)
- GntF, Gluconate kinase (COG1070; EC 2.7.1.12): CRI9333_RS09865 (WP_015203021.1, 423 aa), CRI9333_RS22025 (WP_015205365.1, 480 aa)
- Gad, Gluconate dehydratase (COG4948; EC 4.2.1.39): CRI9333_RS14070 (WP_015203830.1, 350 aa), CRI9333_RS18925 (WP_015204778.1, 341 aa)
- CutA, Glyceraldehyde dehydrogenase large chain (COG1529; EC 1.2.99.8): CRI9333_RS07145 (WP_015202493.1, 704 aa)
- CutB, Glyceraldehyde dehydrogenase medium chain (COG1319; EC 1.2.99.8): CRI9333_RS07150 (WP_015202494.1, 331 aa)
- CutC, Glyceraldehyde dehydrogenase small chain (COG2080; EC 1.2.99.8): CRI9333_RS07155 (WP_015202495.1, 240 aa)
Not found in this genome: GckA (COG2379), GarK (COG1929)
